Phosphatidylethanolamine biosynthesis in Pelotomaculum thermopropionicum SI

Class: Phospholipid metabolism. Proteins placed by automatic annotation (unreviewed entries).

Sub-pathway: phosphatidylethanolamine from CDP-diacylglycerol
Step 2 of 2: phosphatidylserine decarboxylase (EC 4.1.1.65). Genes: Psd (PTH_1985, A5D0R0)
  a 1,2-diacyl-sn-glycero-3-phospho-L-serine + H(+) = a 1,2-diacyl-sn-glycero-3-phosphoethanolamine + CO2 [RHEA:20828]
